# Vesicle trafficking > post-Golgi trafficking > vesicle tethering > RAB-GTPase membrane association > RAB-GDI displacement factor (GDF) activities

Organism: Malus domestica
Source: MapMan bin assignment (PLAZA 5.0)

Vesicle trafficking > post-Golgi trafficking > vesicle tethering > RAB-GTPase membrane association > RAB-GDI displacement factor (GDF) activities > A-class Rab-GDF protein (2):
- MD04G1136600
- MD12G1150900

Vesicle trafficking > post-Golgi trafficking > vesicle tethering > RAB-GTPase membrane association > RAB-GDI displacement factor (GDF) activities > B-G-class Rab-GDF protein (17):
- MD01G1159700
- MD02G1076900
- MD03G1056700
- MD04G1166500
- MD04G1225900
- MD05G1024600
- MD05G1204600
- MD07G1228200
- MD08G1228100
- MD10G1191700
- MD11G1046400
- MD12G1243000
- MD13G1205600
- MD15G1205600
- MD16G1207300
- MD17G1045700
- MD17G1175300

Vesicle trafficking > post-Golgi trafficking > vesicle tethering > RAB-GTPase membrane association > RAB-GDI displacement factor (GDF) activities > H-class Rab-GDF protein (2):
MD03G1231400, MD06G1175000

Identifier: 22.3.4.4.3
Parent bin: Vesicle trafficking > post-Golgi trafficking > vesicle tethering > RAB-GTPase membrane association
Child terms with annotated genes: Vesicle trafficking > post-Golgi trafficking > vesicle tethering > RAB-GTPase membrane association > RAB-GDI displacement factor (GDF) activities > A-class Rab-GDF protein (2); Vesicle trafficking > post-Golgi trafficking > vesicle tethering > RAB-GTPase membrane association > RAB-GDI displacement factor (GDF) activities > B-G-class Rab-GDF protein (17); Vesicle trafficking > post-Golgi trafficking > vesicle tethering > RAB-GTPase membrane association > RAB-GDI displacement factor (GDF) activities > H-class Rab-GDF protein (2)
